Histidine metabolism - Candidatus Symbiobacter mobilis
KEGG pathway cbx00340
Organism: Candidatus Symbiobacter mobilis (Prokaryotes > Bacteria > Betaproteobacteria > Symbiobacter)
The steps and any description are KEGG's general ones. This genome's genes are matched to them by orthology.
Class: Metabolism > Amino acid metabolism

Histidine biosynthesis, PRPP => histidine (module M00026, complete in this genome)
Step 1: 5-Phospho-alpha-D-ribose 1-diphosphate <=> 1-(5-Phospho-D-ribosyl)-ATP. 1-(5-Phospho-D-ribosyl)-ATP + Diphosphate <=> ATP + 5-Phospho-alpha-D-ribose 1-diphosphate (R01071, EC 2.4.2.17). Catalysed by ATP phosphoribosyltransferase: hisG (Cenrod_0591); ATP phosphoribosyltransferase regulatory subunit: hisZ (Cenrod_2001).
Step 2: 1-(5-Phospho-D-ribosyl)-ATP => Phosphoribosyl-AMP. 1-(5-Phospho-D-ribosyl)-ATP + H2O <=> Phosphoribosyl-AMP + Diphosphate (R04035, EC 3.6.1.31). Catalysed by phosphoribosyl-ATP pyrophosphohydrolase: hisE (Cenrod_0740).
Step 3: Phosphoribosyl-AMP => 5-(5-Phospho-D-ribosylaminoformimino)-1-(5-phosphoribosyl)-imidazole-4-carboxamide. Phosphoribosyl-AMP + H2O <=> 5-(5-Phospho-D-ribosylaminoformimino)-1-(5-phosphoribosyl)-imidazole-4-carboxamide (R04037, EC 3.5.4.19). Catalysed by phosphoribosyl-AMP cyclohydrolase: hisI (Cenrod_0739).
Step 4: 5-(5-Phospho-D-ribosylaminoformimino)-1-(5-phosphoribosyl)-imidazole-4-carboxamide <=> N-(5'-Phospho-D-1'-ribulosylformimino)-5-amino-1-(5''-phospho-D-ribosyl)-4-imidazolecarboxamide (R04640, EC 5.3.1.16). Catalysed by phosphoribosylformimino-5-aminoimidazole carboxamide ribotide isomerase: hisA (Cenrod_0737).
Step 5: N-(5'-Phospho-D-1'-ribulosylformimino)-5-amino-1-(5''-phospho-D-ribosyl)-4-imidazolecarboxamide => D-erythro-1-(Imidazol-4-yl)glycerol 3-phosphate. N-(5'-Phospho-D-1'-ribulosylformimino)-5-amino-1-(5''-phospho-D-ribosyl)-4-imidazolecarboxamide + L-Glutamine <=> D-erythro-1-(Imidazol-4-yl)glycerol 3-phosphate + 1-(5'-Phosphoribosyl)-5-amino-4-imidazolecarboxamide + L-Glutamate (R04558, EC 4.3.2.10). Catalysed by imidazole glycerol-phosphate synthase subunit HisF: hisF (Cenrod_0738); imidazole glycerol-phosphate synthase subunit HisH: hisH (Cenrod_0736).
Step 6: D-erythro-1-(Imidazol-4-yl)glycerol 3-phosphate => 3-(Imidazol-4-yl)-2-oxopropyl phosphate. D-erythro-1-(Imidazol-4-yl)glycerol 3-phosphate <=> 3-(Imidazol-4-yl)-2-oxopropyl phosphate + H2O (R03457, EC 4.2.1.19). Catalysed by imidazoleglycerol-phosphate dehydratase: hisB (Cenrod_0735).
Step 7: 3-(Imidazol-4-yl)-2-oxopropyl phosphate <=> L-Histidinol phosphate. L-Histidinol phosphate + 2-Oxoglutarate <=> 3-(Imidazol-4-yl)-2-oxopropyl phosphate + L-Glutamate (R03243, EC 2.6.1.9). Catalysed by histidinol-phosphate aminotransferase: hisC (Cenrod_0734).
Step 8: L-Histidinol phosphate => L-Histidinol. Reaction R03013. No gene is listed for this step.
Step 9: L-Histidinol => L-Histidinal. L-Histidinol + NAD+ <=> L-Histidinal + NADH + H+ (R03012, EC 1.1.1.23). Catalysed by histidinol dehydrogenase: hisD (Cenrod_0592).
Step 10: L-Histidinal => L-Histidine. L-Histidinal + H2O + NAD+ <=> L-Histidine + NADH + H+ (R01163, EC 1.1.1.23). Catalysed by histidinol dehydrogenase: hisD.

Modules complete in this genome
  Histidine biosynthesis, PRPP => histidine (M00026)
